Organism: Gossypium raimondii
Source: PlantRegMap (part 5 of 5)
Method: promoter scan with the factor's binding motif, no further support

Genes with the motif in their promoter, continued:
Gorai.011G076500, Gorai.011G077100, Gorai.011G077200, Gorai.011G077300, Gorai.011G077900, Gorai.011G078200, Gorai.011G078900, Gorai.011G079100, Gorai.011G079300, Gorai.011G079700, Gorai.011G079900, Gorai.011G080900, Gorai.011G081300, Gorai.011G082800, Gorai.011G082900, Gorai.011G083100, Gorai.011G083200, Gorai.011G084200, Gorai.011G085100, Gorai.011G085200, Gorai.011G085600, Gorai.011G086000, Gorai.011G086100, Gorai.011G087500, Gorai.011G087700,
Gorai.011G088000, Gorai.011G088200, Gorai.011G088400, Gorai.011G089000, Gorai.011G089100, Gorai.011G089300, Gorai.011G090000, Gorai.011G090600, Gorai.011G090900, Gorai.011G091100, Gorai.011G091200, Gorai.011G091700, Gorai.011G091800, Gorai.011G092300, Gorai.011G093100, Gorai.011G094000, Gorai.011G094100, Gorai.011G094300, Gorai.011G094700, Gorai.011G094900, Gorai.011G095500, Gorai.011G097500, Gorai.011G097700, Gorai.011G098300, Gorai.011G098500,
Gorai.011G099100, Gorai.011G099700, Gorai.011G099900, Gorai.011G100000, Gorai.011G100300, Gorai.011G100400, Gorai.011G102000, Gorai.011G102100, Gorai.011G102400, Gorai.011G103600, Gorai.011G104400, Gorai.011G104500, Gorai.011G104900, Gorai.011G105200, Gorai.011G106700, Gorai.011G106800, Gorai.011G107300, Gorai.011G107600, Gorai.011G107800, Gorai.011G108200, Gorai.011G108400, Gorai.011G108600, Gorai.011G109000, Gorai.011G109600, Gorai.011G110700,
Gorai.011G111000, Gorai.011G111800, Gorai.011G112300, Gorai.011G112900, Gorai.011G113000, Gorai.011G114000, Gorai.011G114900, Gorai.011G115100, Gorai.011G115900, Gorai.011G116400, Gorai.011G116800, Gorai.011G117000, Gorai.011G117200, Gorai.011G117300, Gorai.011G117500, Gorai.011G118800, Gorai.011G118900, Gorai.011G119100, Gorai.011G119200, Gorai.011G119800, Gorai.011G119900, Gorai.011G120300, Gorai.011G120700, Gorai.011G120800, Gorai.011G121200,
Gorai.011G122500, Gorai.011G123000, Gorai.011G123200, Gorai.011G123400, Gorai.011G123600, Gorai.011G123700, Gorai.011G124100, Gorai.011G124800, Gorai.011G125800, Gorai.011G125900, Gorai.011G126900, Gorai.011G127000, Gorai.011G127500, Gorai.011G127600, Gorai.011G128200, Gorai.011G128600, Gorai.011G129000, Gorai.011G129100, Gorai.011G129200, Gorai.011G129500, Gorai.011G129600, Gorai.011G129900, Gorai.011G130600, Gorai.011G131200, Gorai.011G132200,
Gorai.011G132300, Gorai.011G132500, Gorai.011G132900, Gorai.011G133000, Gorai.011G133100, Gorai.011G135200, Gorai.011G135500, Gorai.011G135600, Gorai.011G135700, Gorai.011G136100, Gorai.011G136200, Gorai.011G137700, Gorai.011G138600, Gorai.011G138700, Gorai.011G138800, Gorai.011G139300, Gorai.011G139600, Gorai.011G139700, Gorai.011G142700, Gorai.011G142800, Gorai.011G143700, Gorai.011G143900, Gorai.011G144200, Gorai.011G144600, Gorai.011G144700,
Gorai.011G145000, Gorai.011G145900, Gorai.011G146000, Gorai.011G146800, Gorai.011G150200, Gorai.011G151100, Gorai.011G151200, Gorai.011G151400, Gorai.011G151500, Gorai.011G151800, Gorai.011G151900, Gorai.011G152000, Gorai.011G152600, Gorai.011G152900, Gorai.011G153000, Gorai.011G153200, Gorai.011G153400, Gorai.011G154000, Gorai.011G154400, Gorai.011G154600, Gorai.011G154900, Gorai.011G155000, Gorai.011G156600, Gorai.011G156900, Gorai.011G157500,
Gorai.011G157600, Gorai.011G158500, Gorai.011G158700, Gorai.011G158900, Gorai.011G159200, Gorai.011G159400, Gorai.011G159900, Gorai.011G160100, Gorai.011G161900, Gorai.011G162100, Gorai.011G162700, Gorai.011G163500, Gorai.011G165200, Gorai.011G165500, Gorai.011G166700, Gorai.011G167400, Gorai.011G167700, Gorai.011G167900, Gorai.011G168200, Gorai.011G169500, Gorai.011G169700, Gorai.011G170000, Gorai.011G170700, Gorai.011G171000, Gorai.011G171400,
Gorai.011G171600, Gorai.011G171900, Gorai.011G172000, Gorai.011G172300, Gorai.011G172600, Gorai.011G173600, Gorai.011G173900, Gorai.011G176400, Gorai.011G176800, Gorai.011G177200, Gorai.011G177500, Gorai.011G178000, Gorai.011G178100, Gorai.011G178200, Gorai.011G178300, Gorai.011G178600, Gorai.011G179200, Gorai.011G179500, Gorai.011G180100, Gorai.011G181200, Gorai.011G181300, Gorai.011G181400, Gorai.011G181800, Gorai.011G182600, Gorai.011G182900,
Gorai.011G184000, Gorai.011G184100, Gorai.011G184200, Gorai.011G185100, Gorai.011G185400, Gorai.011G185600, Gorai.011G186700, Gorai.011G186800, Gorai.011G186900, Gorai.011G187100, Gorai.011G187500, Gorai.011G187600, Gorai.011G188500, Gorai.011G189000, Gorai.011G189500, Gorai.011G189700, Gorai.011G191000, Gorai.011G191200, Gorai.011G192900, Gorai.011G193100, Gorai.011G193500, Gorai.011G194200, Gorai.011G194600, Gorai.011G195100, Gorai.011G195700,
Gorai.011G195800, Gorai.011G196300, Gorai.011G196500, Gorai.011G196700, Gorai.011G198000, Gorai.011G198100, Gorai.011G198400, Gorai.011G199100, Gorai.011G199500, Gorai.011G199800, Gorai.011G200100, Gorai.011G200500, Gorai.011G200800, Gorai.011G201200, Gorai.011G202000, Gorai.011G202100, Gorai.011G203400, Gorai.011G203600, Gorai.011G203900, Gorai.011G204200, Gorai.011G204400, Gorai.011G204600, Gorai.011G205500, Gorai.011G206300, Gorai.011G206400,
Gorai.011G206500, Gorai.011G207200, Gorai.011G207300, Gorai.011G208300, Gorai.011G208600, Gorai.011G209100, Gorai.011G209200, Gorai.011G210600, Gorai.011G210800, Gorai.011G212900, Gorai.011G213300, Gorai.011G214100, Gorai.011G214400, Gorai.011G214500, Gorai.011G214900, Gorai.011G215300, Gorai.011G215500, Gorai.011G215600, Gorai.011G215800, Gorai.011G216100, Gorai.011G216200, Gorai.011G216400, Gorai.011G217700, Gorai.011G217800, Gorai.011G217900,
Gorai.011G220200, Gorai.011G220600, Gorai.011G220900, Gorai.011G221000, Gorai.011G221100, Gorai.011G221200, Gorai.011G221300, Gorai.011G221400, Gorai.011G222000, Gorai.011G222600, Gorai.011G222700, Gorai.011G222800, Gorai.011G223300, Gorai.011G223600, Gorai.011G224000, Gorai.011G224300, Gorai.011G224400, Gorai.011G224900, Gorai.011G225800, Gorai.011G225900, Gorai.011G226800, Gorai.011G227400, Gorai.011G227500, Gorai.011G228300, Gorai.011G228900,
Gorai.011G229600, Gorai.011G230400, Gorai.011G230700, Gorai.011G232000, Gorai.011G233400, Gorai.011G233500, Gorai.011G233600, Gorai.011G233800, Gorai.011G234300, Gorai.011G234400, Gorai.011G235500, Gorai.011G235700, Gorai.011G235800, Gorai.011G236400, Gorai.011G236800, Gorai.011G237200, Gorai.011G237400, Gorai.011G238400, Gorai.011G238700, Gorai.011G240300, Gorai.011G240600, Gorai.011G240700, Gorai.011G240800, Gorai.011G240900, Gorai.011G241000,
Gorai.011G241500, Gorai.011G241600, Gorai.011G241900, Gorai.011G242800, Gorai.011G242900, Gorai.011G243900, Gorai.011G244900, Gorai.011G245200, Gorai.011G245800, Gorai.011G246100, Gorai.011G247400, Gorai.011G247700, Gorai.011G248000, Gorai.011G248100, Gorai.011G248200, Gorai.011G248300, Gorai.011G249000, Gorai.011G249500, Gorai.011G249900, Gorai.011G250300, Gorai.011G250600, Gorai.011G250700, Gorai.011G251700, Gorai.011G252400, Gorai.011G252900,
Gorai.011G253000, Gorai.011G253400, Gorai.011G254000, Gorai.011G254300, Gorai.011G254600, Gorai.011G254700, Gorai.011G255400, Gorai.011G256000, Gorai.011G256300, Gorai.011G256600, Gorai.011G256900, Gorai.011G257300, Gorai.011G257900, Gorai.011G258100, Gorai.011G258300, Gorai.011G259600, Gorai.011G259900, Gorai.011G261400, Gorai.011G262300, Gorai.011G262700, Gorai.011G262900, Gorai.011G263000, Gorai.011G263300, Gorai.011G263500, Gorai.011G264500,
Gorai.011G265000, Gorai.011G265400, Gorai.011G265700, Gorai.011G265900, Gorai.011G266400, Gorai.011G266900, Gorai.011G267000, Gorai.011G267100, Gorai.011G268200, Gorai.011G268300, Gorai.011G269100, Gorai.011G269200, Gorai.011G270700, Gorai.011G271000, Gorai.011G271900, Gorai.011G272700, Gorai.011G273400, Gorai.011G273600, Gorai.011G274200, Gorai.011G276000, Gorai.011G276300, Gorai.011G276500, Gorai.011G276600, Gorai.011G277300, Gorai.011G277400,
Gorai.011G277500, Gorai.011G277700, Gorai.011G278200, Gorai.011G278500, Gorai.011G279200, Gorai.011G279800, Gorai.011G280300, Gorai.011G280700, Gorai.011G281800, Gorai.011G281900, Gorai.011G282900, Gorai.011G283900, Gorai.011G284500, Gorai.011G286100, Gorai.011G286700, Gorai.011G287300, Gorai.011G288400, Gorai.011G289300, Gorai.011G290400, Gorai.011G290500, Gorai.011G290700, Gorai.011G290800, Gorai.011G291300, Gorai.011G291800, Gorai.011G292000,
Gorai.011G292100, Gorai.011G292300, Gorai.011G292800, Gorai.011G293100, Gorai.011G293400, Gorai.011G294900, Gorai.011G295200, Gorai.011G295400, Gorai.011G295900, Gorai.011G296000, Gorai.011G296200, Gorai.012G000700, Gorai.012G000900, Gorai.012G002000, Gorai.012G002100, Gorai.012G002800, Gorai.012G002900, Gorai.012G003100, Gorai.012G003200, Gorai.012G004000, Gorai.012G005400, Gorai.012G006900, Gorai.012G008400, Gorai.012G008500, Gorai.012G008600,
Gorai.012G009000, Gorai.012G009100, Gorai.012G009200, Gorai.012G009900, Gorai.012G010400, Gorai.012G010600, Gorai.012G011200, Gorai.012G012300, Gorai.012G012900, Gorai.012G013800, Gorai.012G015000, Gorai.012G015300, Gorai.012G015500, Gorai.012G015900, Gorai.012G017000, Gorai.012G017300, Gorai.012G018000, Gorai.012G018800, Gorai.012G018900, Gorai.012G019900, Gorai.012G020500, Gorai.012G021000, Gorai.012G021900, Gorai.012G022000, Gorai.012G022300,
Gorai.012G023000, Gorai.012G023900, Gorai.012G024700, Gorai.012G025400, Gorai.012G025500, Gorai.012G026400, Gorai.012G027400, Gorai.012G028000, Gorai.012G028200, Gorai.012G028500, Gorai.012G028600, Gorai.012G029300, Gorai.012G029400, Gorai.012G029600, Gorai.012G030100, Gorai.012G030500, Gorai.012G031200, Gorai.012G031500, Gorai.012G031800, Gorai.012G031900, Gorai.012G032300, Gorai.012G032400, Gorai.012G032500, Gorai.012G032600, Gorai.012G033600,
Gorai.012G034100, Gorai.012G034200, Gorai.012G034500, Gorai.012G034600, Gorai.012G035600, Gorai.012G035700, Gorai.012G036000, Gorai.012G036300, Gorai.012G036500, Gorai.012G036800, Gorai.012G037000, Gorai.012G037400, Gorai.012G038100, Gorai.012G039700, Gorai.012G039800, Gorai.012G040000, Gorai.012G040400, Gorai.012G040900, Gorai.012G041000, Gorai.012G041400, Gorai.012G041500, Gorai.012G043800, Gorai.012G044600, Gorai.012G044900, Gorai.012G045300,
Gorai.012G045700, Gorai.012G045800, Gorai.012G046800, Gorai.012G048100, Gorai.012G048200, Gorai.012G048400, Gorai.012G048700, Gorai.012G048800, Gorai.012G049400, Gorai.012G049500, Gorai.012G049600, Gorai.012G050200, Gorai.012G050300, Gorai.012G050600, Gorai.012G051200, Gorai.012G053000, Gorai.012G053300, Gorai.012G053900, Gorai.012G054400, Gorai.012G054700, Gorai.012G055300, Gorai.012G055500, Gorai.012G055600, Gorai.012G055700, Gorai.012G055800,
Gorai.012G056400, Gorai.012G056600, Gorai.012G056700, Gorai.012G057900, Gorai.012G059000, Gorai.012G059200, Gorai.012G059800, Gorai.012G059900, Gorai.012G060400, Gorai.012G060500, Gorai.012G060600, Gorai.012G060800, Gorai.012G060900, Gorai.012G061000, Gorai.012G061600, Gorai.012G062000, Gorai.012G062600, Gorai.012G062900, Gorai.012G063800, Gorai.012G064100, Gorai.012G064200, Gorai.012G064400, Gorai.012G064500, Gorai.012G064800, Gorai.012G065100,
Gorai.012G065800, Gorai.012G066500, Gorai.012G066700, Gorai.012G066800, Gorai.012G066900, Gorai.012G067600, Gorai.012G067900, Gorai.012G068100, Gorai.012G068200, Gorai.012G068500, Gorai.012G069700, Gorai.012G070600, Gorai.012G070800, Gorai.012G071000, Gorai.012G071700, Gorai.012G072100, Gorai.012G072200, Gorai.012G072500, Gorai.012G072900, Gorai.012G073500, Gorai.012G073700, Gorai.012G074800, Gorai.012G074900, Gorai.012G075000, Gorai.012G075100,
Gorai.012G075600, Gorai.012G075700, Gorai.012G076100, Gorai.012G077200, Gorai.012G077300, Gorai.012G077700, Gorai.012G077900, Gorai.012G078000, Gorai.012G078500, Gorai.012G078600, Gorai.012G078700, Gorai.012G078800, Gorai.012G079600, Gorai.012G080400, Gorai.012G080800, Gorai.012G081600, Gorai.012G082300, Gorai.012G082500, Gorai.012G082900, Gorai.012G083500, Gorai.012G083600, Gorai.012G083800, Gorai.012G084800, Gorai.012G084900, Gorai.012G085200,
Gorai.012G086500, Gorai.012G087700, Gorai.012G087800, Gorai.012G088200, Gorai.012G088600, Gorai.012G088700, Gorai.012G088800, Gorai.012G089600, Gorai.012G089800, Gorai.012G090700, Gorai.012G091500, Gorai.012G092200, Gorai.012G093500, Gorai.012G094400, Gorai.012G094600, Gorai.012G094800, Gorai.012G094900, Gorai.012G095200, Gorai.012G095500, Gorai.012G095800, Gorai.012G096100, Gorai.012G096400, Gorai.012G097000, Gorai.012G097800, Gorai.012G098300,
Gorai.012G099500, Gorai.012G100100, Gorai.012G100200, Gorai.012G100300, Gorai.012G100800, Gorai.012G101100, Gorai.012G101300, Gorai.012G101400, Gorai.012G101600, Gorai.012G101700, Gorai.012G101900, Gorai.012G102400, Gorai.012G102800, Gorai.012G103400, Gorai.012G103600, Gorai.012G103700, Gorai.012G104100, Gorai.012G104700, Gorai.012G105200, Gorai.012G106600, Gorai.012G106700, Gorai.012G107500, Gorai.012G108300, Gorai.012G108700, Gorai.012G109300,
Gorai.012G109400, Gorai.012G109700, Gorai.012G110400, Gorai.012G111900, Gorai.012G112200, Gorai.012G112300, Gorai.012G112600, Gorai.012G113400, Gorai.012G113500, Gorai.012G113900, Gorai.012G114400, Gorai.012G114600, Gorai.012G114700, Gorai.012G114900, Gorai.012G115100, Gorai.012G115300, Gorai.012G115400, Gorai.012G116200, Gorai.012G116300, Gorai.012G116600, Gorai.012G117000, Gorai.012G117200, Gorai.012G117800, Gorai.012G118800, Gorai.012G118900,
Gorai.012G119400, Gorai.012G120200, Gorai.012G120400, Gorai.012G120500, Gorai.012G121900, Gorai.012G122200, Gorai.012G122600, Gorai.012G122800, Gorai.012G123800, Gorai.012G123900, Gorai.012G124500, Gorai.012G124900, Gorai.012G126200, Gorai.012G126300, Gorai.012G126500, Gorai.012G126600, Gorai.012G126800, Gorai.012G127300, Gorai.012G127900, Gorai.012G128100, Gorai.012G129500, Gorai.012G129900, Gorai.012G130400, Gorai.012G131000, Gorai.012G131600,
Gorai.012G132300, Gorai.012G132500, Gorai.012G132800, Gorai.012G132900, Gorai.012G133000, Gorai.012G133100, Gorai.012G133400, Gorai.012G133600, Gorai.012G134200, Gorai.012G135000, Gorai.012G135100, Gorai.012G135200, Gorai.012G135500, Gorai.012G136100, Gorai.012G136900, Gorai.012G137000, Gorai.012G137300, Gorai.012G137400, Gorai.012G137600, Gorai.012G137700, Gorai.012G140300, Gorai.012G141600, Gorai.012G141800, Gorai.012G141900, Gorai.012G142100,
Gorai.012G142200, Gorai.012G142300, Gorai.012G142900, Gorai.012G143300, Gorai.012G144000, Gorai.012G144100, Gorai.012G144300, Gorai.012G145700, Gorai.012G145800, Gorai.012G146100, Gorai.012G146800, Gorai.012G147200, Gorai.012G147900, Gorai.012G148000, Gorai.012G148600, Gorai.012G148800, Gorai.012G148900, Gorai.012G149200, Gorai.012G149800, Gorai.012G150300, Gorai.012G150500, Gorai.012G150600, Gorai.012G150700, Gorai.012G150800, Gorai.012G151100,
Gorai.012G152500, Gorai.012G152900, Gorai.012G153700, Gorai.012G154500, Gorai.012G155000, Gorai.012G156100, Gorai.012G156400, Gorai.012G156900, Gorai.012G157600, Gorai.012G157800, Gorai.012G158000, Gorai.012G158800, Gorai.012G159900, Gorai.012G161300, Gorai.012G161400, Gorai.012G161500, Gorai.012G161900, Gorai.012G163000, Gorai.012G163100, Gorai.012G164300, Gorai.012G166800, Gorai.012G167100, Gorai.012G169700, Gorai.012G171300, Gorai.012G171700,
Gorai.012G171800, Gorai.012G172500, Gorai.012G172700, Gorai.012G172800, Gorai.012G173900, Gorai.012G174300, Gorai.012G175700, Gorai.012G176500, Gorai.012G176900, Gorai.012G177100, Gorai.012G181000, Gorai.012G181200, Gorai.012G181700, Gorai.012G181900, Gorai.012G182400, Gorai.012G183700, Gorai.012G183900, Gorai.012G185600, Gorai.012G185700, Gorai.012G185800, Gorai.012G185900, Gorai.012G186000, Gorai.012G186300, Gorai.012G186700, Gorai.012G187400,
Gorai.013G001100, Gorai.013G001400, Gorai.013G001700, Gorai.013G002000, Gorai.013G002400, Gorai.013G002600, Gorai.013G003200, Gorai.013G003600, Gorai.013G004400, Gorai.013G004600, Gorai.013G005100, Gorai.013G008000, Gorai.013G008200, Gorai.013G009500, Gorai.013G009900, Gorai.013G010300, Gorai.013G010400, Gorai.013G010500, Gorai.013G010800, Gorai.013G011300, Gorai.013G011500, Gorai.013G011800, Gorai.013G012800, Gorai.013G013000, Gorai.013G013100,
Gorai.013G013400, Gorai.013G014000, Gorai.013G014100, Gorai.013G015000, Gorai.013G015800, Gorai.013G018900, Gorai.013G020200, Gorai.013G020300, Gorai.013G020600, Gorai.013G021300, Gorai.013G021400, Gorai.013G021600, Gorai.013G021900, Gorai.013G022200, Gorai.013G022900, Gorai.013G023100, Gorai.013G024300, Gorai.013G024900, Gorai.013G025000, Gorai.013G026300, Gorai.013G028000, Gorai.013G028500, Gorai.013G028700, Gorai.013G029900, Gorai.013G030100,
Gorai.013G030200, Gorai.013G030300, Gorai.013G031700, Gorai.013G031900, Gorai.013G032000, Gorai.013G032300, Gorai.013G032400, Gorai.013G033100, Gorai.013G034200, Gorai.013G034300, Gorai.013G034400, Gorai.013G034500, Gorai.013G035400, Gorai.013G036900, Gorai.013G037400, Gorai.013G038100, Gorai.013G039400, Gorai.013G040300, Gorai.013G041100, Gorai.013G041200, Gorai.013G041800, Gorai.013G041900, Gorai.013G042000, Gorai.013G042300, Gorai.013G042400,
Gorai.013G042500, Gorai.013G043300, Gorai.013G043400, Gorai.013G043500, Gorai.013G044000, Gorai.013G044100, Gorai.013G044300, Gorai.013G045000, Gorai.013G045800, Gorai.013G045900, Gorai.013G046300, Gorai.013G046500, Gorai.013G047000, Gorai.013G048000, Gorai.013G048600, Gorai.013G048700, Gorai.013G049000, Gorai.013G049200, Gorai.013G049500, Gorai.013G050100, Gorai.013G050900, Gorai.013G051000, Gorai.013G051200, Gorai.013G051400, Gorai.013G052600,
Gorai.013G055200, Gorai.013G055300, Gorai.013G056800, Gorai.013G057300, Gorai.013G059000, Gorai.013G059800, Gorai.013G060400, Gorai.013G061100, Gorai.013G062900, Gorai.013G063000, Gorai.013G063300, Gorai.013G063600, Gorai.013G064900, Gorai.013G065100, Gorai.013G065200, Gorai.013G065400, Gorai.013G065500, Gorai.013G066700, Gorai.013G066900, Gorai.013G067200, Gorai.013G067400, Gorai.013G067600, Gorai.013G068100, Gorai.013G068200, Gorai.013G068600,
Gorai.013G068800, Gorai.013G069000, Gorai.013G069100, Gorai.013G069200, Gorai.013G069600, Gorai.013G070100, Gorai.013G070700, Gorai.013G071000, Gorai.013G071200, Gorai.013G071700, Gorai.013G072600, Gorai.013G073100, Gorai.013G073300, Gorai.013G073500, Gorai.013G073800, Gorai.013G075400, Gorai.013G076200, Gorai.013G076600, Gorai.013G077500, Gorai.013G077700, Gorai.013G078600, Gorai.013G079200, Gorai.013G080000, Gorai.013G080200, Gorai.013G080500,
Gorai.013G080700, Gorai.013G080800, Gorai.013G080900, Gorai.013G081700, Gorai.013G082600, Gorai.013G083200, Gorai.013G083600, Gorai.013G083800, Gorai.013G083900, Gorai.013G084400, Gorai.013G085000, Gorai.013G086000, Gorai.013G086300, Gorai.013G086900, Gorai.013G087300, Gorai.013G087500, Gorai.013G087600, Gorai.013G087700, Gorai.013G088100, Gorai.013G090000, Gorai.013G090100, Gorai.013G090200, Gorai.013G092100, Gorai.013G092400, Gorai.013G092700,
Gorai.013G093000, Gorai.013G093400, Gorai.013G093800, Gorai.013G094300, Gorai.013G095400, Gorai.013G095500, Gorai.013G096000, Gorai.013G096100, Gorai.013G096300, Gorai.013G097000, Gorai.013G097800, Gorai.013G098600, Gorai.013G098900, Gorai.013G099000, Gorai.013G099100, Gorai.013G099700, Gorai.013G099800, Gorai.013G100300, Gorai.013G100500, Gorai.013G100600, Gorai.013G100700, Gorai.013G100800, Gorai.013G101400, Gorai.013G102100, Gorai.013G102200,
Gorai.013G102300, Gorai.013G103000, Gorai.013G103200, Gorai.013G103800, Gorai.013G104100, Gorai.013G104400, Gorai.013G104500, Gorai.013G104600, Gorai.013G104800, Gorai.013G105500, Gorai.013G105600, Gorai.013G105700, Gorai.013G105800, Gorai.013G106500, Gorai.013G106600, Gorai.013G106700, Gorai.013G107000, Gorai.013G107100, Gorai.013G107300, Gorai.013G107500, Gorai.013G107600, Gorai.013G107900, Gorai.013G108100, Gorai.013G109100, Gorai.013G109200,
Gorai.013G109900, Gorai.013G110000, Gorai.013G110100, Gorai.013G111300, Gorai.013G112800, Gorai.013G112900, Gorai.013G113000, Gorai.013G113100, Gorai.013G114100, Gorai.013G114400, Gorai.013G114600, Gorai.013G114800, Gorai.013G115700, Gorai.013G116400, Gorai.013G116900, Gorai.013G117100, Gorai.013G117700, Gorai.013G117900, Gorai.013G118400, Gorai.013G118500, Gorai.013G119200, Gorai.013G119900, Gorai.013G120400, Gorai.013G120500, Gorai.013G120800,
Gorai.013G120900, Gorai.013G121100, Gorai.013G121200, Gorai.013G121500, Gorai.013G121600, Gorai.013G122200, Gorai.013G122400, Gorai.013G122600, Gorai.013G123300, Gorai.013G123400, Gorai.013G123500, Gorai.013G123800, Gorai.013G124000, Gorai.013G124800, Gorai.013G126400, Gorai.013G126500, Gorai.013G127400, Gorai.013G127600, Gorai.013G127800, Gorai.013G127900, Gorai.013G128100, Gorai.013G128600, Gorai.013G129500, Gorai.013G130000, Gorai.013G130600,
Gorai.013G131700, Gorai.013G131800, Gorai.013G132000, Gorai.013G133300, Gorai.013G133500, Gorai.013G133800, Gorai.013G134100, Gorai.013G134300, Gorai.013G134600, Gorai.013G135100, Gorai.013G135300, Gorai.013G135500, Gorai.013G135700, Gorai.013G135800, Gorai.013G135900, Gorai.013G136100, Gorai.013G136700, Gorai.013G137400, Gorai.013G137900, Gorai.013G138000, Gorai.013G138200, Gorai.013G139600, Gorai.013G140100, Gorai.013G141500, Gorai.013G141600,
Gorai.013G141700, Gorai.013G142100, Gorai.013G142200, Gorai.013G142300, Gorai.013G144700, Gorai.013G145000, Gorai.013G145500, Gorai.013G145600, Gorai.013G145700, Gorai.013G146300, Gorai.013G146400, Gorai.013G146700, Gorai.013G147300, Gorai.013G147700, Gorai.013G148200, Gorai.013G148400, Gorai.013G148500, Gorai.013G148700, Gorai.013G149300, Gorai.013G150000, Gorai.013G150500, Gorai.013G150600, Gorai.013G150700, Gorai.013G150900, Gorai.013G151300,
Gorai.013G152300, Gorai.013G152900, Gorai.013G153300, Gorai.013G153500, Gorai.013G153700, Gorai.013G153800, Gorai.013G154100, Gorai.013G154200, Gorai.013G154400, Gorai.013G154800, Gorai.013G155000, Gorai.013G155300, Gorai.013G156500, Gorai.013G156600, Gorai.013G157300, Gorai.013G157600, Gorai.013G158300, Gorai.013G158700, Gorai.013G159400, Gorai.013G159800, Gorai.013G160800, Gorai.013G161000, Gorai.013G161100, Gorai.013G161200, Gorai.013G161900,
Gorai.013G162400, Gorai.013G162500, Gorai.013G162600, Gorai.013G163100, Gorai.013G165800, Gorai.013G166100, Gorai.013G166500, Gorai.013G166900, Gorai.013G167000, Gorai.013G167500, Gorai.013G167900, Gorai.013G168900, Gorai.013G169200, Gorai.013G169600, Gorai.013G170000, Gorai.013G170100, Gorai.013G170300, Gorai.013G170600, Gorai.013G170700, Gorai.013G170800, Gorai.013G170900, Gorai.013G171300, Gorai.013G171500, Gorai.013G171900, Gorai.013G172000,
Gorai.013G172200, Gorai.013G172400, Gorai.013G172500, Gorai.013G173200, Gorai.013G173500, Gorai.013G174400, Gorai.013G174500, Gorai.013G175700, Gorai.013G176200, Gorai.013G176300, Gorai.013G177100, Gorai.013G178400, Gorai.013G179500, Gorai.013G179700, Gorai.013G179800, Gorai.013G180500, Gorai.013G180600, Gorai.013G181900, Gorai.013G182100, Gorai.013G182400, Gorai.013G183500, Gorai.013G184700, Gorai.013G184800, Gorai.013G185300, Gorai.013G185600,
Gorai.013G185700, Gorai.013G185800, Gorai.013G186300, Gorai.013G186600, Gorai.013G186800, Gorai.013G188000, Gorai.013G188600, Gorai.013G189100, Gorai.013G189700, Gorai.013G189900, Gorai.013G191100, Gorai.013G191300, Gorai.013G191500, Gorai.013G191600, Gorai.013G192900, Gorai.013G193400, Gorai.013G193900, Gorai.013G194200, Gorai.013G195000, Gorai.013G195200, Gorai.013G195600, Gorai.013G195800, Gorai.013G196400, Gorai.013G196500, Gorai.013G196700,
Gorai.013G196800, Gorai.013G197500, Gorai.013G197600, Gorai.013G197700, Gorai.013G198700, Gorai.013G198800, Gorai.013G199400, Gorai.013G199700, Gorai.013G200900, Gorai.013G201400, Gorai.013G201700, Gorai.013G202100, Gorai.013G202200, Gorai.013G202700, Gorai.013G203300, Gorai.013G203500, Gorai.013G203700, Gorai.013G204000, Gorai.013G204300, Gorai.013G204800, Gorai.013G204900, Gorai.013G205400, Gorai.013G205600, Gorai.013G206500, Gorai.013G207100,
Gorai.013G207500, Gorai.013G208300, Gorai.013G208500, Gorai.013G208700, Gorai.013G209000, Gorai.013G209600, Gorai.013G209900, Gorai.013G210000, Gorai.013G210100, Gorai.013G210900, Gorai.013G211600, Gorai.013G212900, Gorai.013G213500, Gorai.013G213600, Gorai.013G214400, Gorai.013G215100, Gorai.013G215500, Gorai.013G215900, Gorai.013G216100, Gorai.013G216500, Gorai.013G217000, Gorai.013G218100, Gorai.013G218600, Gorai.013G219400, Gorai.013G219500,
Gorai.013G219800, Gorai.013G220100, Gorai.013G220200, Gorai.013G221000, Gorai.013G221100, Gorai.013G221300, Gorai.013G221600, Gorai.013G222000, Gorai.013G222100, Gorai.013G223100, Gorai.013G223400, Gorai.013G223800, Gorai.013G224000, Gorai.013G224900, Gorai.013G225100, Gorai.013G225500, Gorai.013G226000, Gorai.013G226200, Gorai.013G226900, Gorai.013G227400, Gorai.013G227500, Gorai.013G227700, Gorai.013G228200, Gorai.013G228600, Gorai.013G228900,
Gorai.013G229500, Gorai.013G229900, Gorai.013G230000, Gorai.013G230100, Gorai.013G231100, Gorai.013G232100, Gorai.013G232200, Gorai.013G232300, Gorai.013G233400, Gorai.013G233600, Gorai.013G233900, Gorai.013G234600, Gorai.013G234700, Gorai.013G234900, Gorai.013G235500, Gorai.013G235900, Gorai.013G236100, Gorai.013G236300, Gorai.013G237500, Gorai.013G237700, Gorai.013G238100, Gorai.013G238200, Gorai.013G239000, Gorai.013G239100, Gorai.013G239300,
Gorai.013G239700, Gorai.013G242400, Gorai.013G242500, Gorai.013G242700, Gorai.013G243300, Gorai.013G244400, Gorai.013G245400, Gorai.013G246500, Gorai.013G246700, Gorai.013G246900, Gorai.013G247100, Gorai.013G247800, Gorai.013G247900, Gorai.013G248200, Gorai.013G249100, Gorai.013G249300, Gorai.013G249500, Gorai.013G249700, Gorai.013G249900, Gorai.013G251400, Gorai.013G251700, Gorai.013G251800, Gorai.013G252600, Gorai.013G253000, Gorai.013G254000,
Gorai.013G254100, Gorai.013G254300, Gorai.013G255600, Gorai.013G257400, Gorai.013G258500, Gorai.013G258700, Gorai.013G259300, Gorai.013G259500, Gorai.013G259700, Gorai.013G259800, Gorai.013G260200, Gorai.013G260800, Gorai.013G260900, Gorai.013G262000, Gorai.013G262600, Gorai.013G263100, Gorai.013G263300, Gorai.013G263500, Gorai.013G263600, Gorai.013G264100, Gorai.013G264500, Gorai.013G265300, Gorai.013G265700, Gorai.013G265800, Gorai.013G265900,
Gorai.013G266000, Gorai.013G266200, Gorai.013G266300, Gorai.013G266500, Gorai.013G267100, Gorai.013G267200, Gorai.013G268100, Gorai.013G268500, Gorai.013G268700, Gorai.013G268800, Gorai.013G268900, Gorai.013G269600, Gorai.013G269700, Gorai.013G270000, Gorai.013G270300, Gorai.013G271100, Gorai.013G271700, Gorai.013G271800, Gorai.013G272400, Gorai.N000200, Gorai.N000800, Gorai.N001000, Gorai.N001200, Gorai.N001600, Gorai.N002300,
Gorai.N003000, Gorai.N003200, Gorai.N003300, Gorai.N003700, Gorai.N004700, Gorai.N004900, Gorai.N005100, Gorai.N005200, Gorai.N005600, Gorai.N005900, Gorai.N006100, Gorai.N006400, Gorai.N007600, Gorai.N008000, Gorai.N008200, Gorai.N008300, Gorai.N008500, Gorai.N008800, Gorai.N011100, Gorai.N011400, Gorai.N011900, Gorai.N013600, Gorai.N014200, Gorai.N015100, Gorai.N015300,
Gorai.N015500, Gorai.N016100, Gorai.N017000, Gorai.N017800, Gorai.N018000, Gorai.N019200, Gorai.N019800, Gorai.N020500, Gorai.N020900, Gorai.N021800, Gorai.N022400, Gorai.N024000, Gorai.N024500, Gorai.N024600, Gorai.N026000, Gorai.N026600, Gorai.N027000, Gorai.N027600, Gorai.N027700

Regulon: Gorai.009G319300 targets
